Pathway: Tyrosine metabolism - Caenorhabditis briggsae (nematode)
KEGG pathway cbr00350
Organism: Caenorhabditis briggsae (nematode) (Eukaryotes > Animals > other Ecdysozoa > Nematodes)
Projected from a reference pathway through KEGG orthologs, so not all of it need apply to this organism.
Class: Metabolism > Amino acid metabolism

[Tyrosine degradation, tyrosine => homogentisate (module M00044, complete in this genome)]
1. L-Tyrosine <=> 3-(4-Hydroxyphenyl)pyruvate. L-Tyrosine + 2-Oxoglutarate <=> 3-(4-Hydroxyphenyl)pyruvate + L-Glutamate (R00734, EC 2.6.1.1, 2.6.1.5). Catalysed by tyrosine aminotransferase: Cbr-tatn-1 (CBG_07591); aspartate aminotransferase, cytoplasmic: Cbr-got-1.3 (CBG_16247), Cbr-got-1.2 (CBG_16248); aspartate aminotransferase, mitochondrial: Cbr-got-2.2 (CBG_05011), Cbr-got-2.1 (CBG_22238).
2. 3-(4-Hydroxyphenyl)pyruvate => Homogentisate. 3-(4-Hydroxyphenyl)pyruvate + Oxygen <=> Homogentisate + CO2 (R02521, EC 1.13.11.27). Catalysed by 4-hydroxyphenylpyruvate dioxygenase: CBG_14622, Cbr-hpd-1 (CBG_18361).
3. Homogentisate => 4-Maleylacetoacetate. Homogentisate + Oxygen <=> 4-Maleylacetoacetate (R02519, EC 1.13.11.5). Catalysed by homogentisate 1,2-dioxygenase: Cbr-hgo-1 (CBG_12429).
4. 4-Maleylacetoacetate <=> 4-Fumarylacetoacetate (R03181, EC 5.2.1.2). Catalysed by maleylacetoacetate isomerase: Cbr-gst-42 (CBG_00257), CBG_20309.
5. 4-Fumarylacetoacetate => Acetoacetate + Fumarate. Acetoacetate + Fumarate <=> 4-Fumarylacetoacetate + H2O (R01364, EC 3.7.1.2). Catalysed by fumarylacetoacetase: Cbr-fah-1 (CBG_05065).

[Catecholamine biosynthesis, tyrosine => dopamine => noradrenaline => adrenaline (module M00042, partly present)]
1. L-Tyrosine => 3,4-Dihydroxy-L-phenylalanine. L-Tyrosine + Oxygen <=> 3,4-Dihydroxy-L-phenylalanine + H2O (R00731, EC 1.14.18.1). Catalysed by tyrosinase: Cbr-tyr-4 (CBG_04025). Alternatively: Tetrahydrobiopterin + L-Tyrosine + Oxygen <=> 3,4-Dihydroxy-L-phenylalanine + Dihydrobiopterin + H2O (R01815, EC 1.14.16.2). Catalysed by tyrosine 3-monooxygenase: Cbr-cat-2 (CBG_07026).
2. 3,4-Dihydroxy-L-phenylalanine => Dopamine. 3,4-Dihydroxy-L-phenylalanine <=> Dopamine + CO2 (R02080, EC 4.1.1.28). Catalysed by aromatic-L-amino-acid/L-tryptophan decarboxylase: Cbr-bas-1 (CBG_08967).
3. Dopamine => L-Noradrenaline. Dopamine + 2 Ascorbate + Oxygen <=> L-Noradrenaline + 2 Monodehydroascorbate + H2O (R02535, EC 1.14.17.1). Catalysed by dopamine beta-monooxygenase: Cbr-tbh-1 (CBG_07714).
4. L-Noradrenaline => L-Adrenaline. Reaction R02533. No gene is listed for this step.

[Further reactions]
  5,6-Dihydroxyindole => Indole-5,6-quinone. 2 5,6-Dihydroxyindole + Oxygen <=> 2 Indole-5,6-quinone + 2 H2O (R04884, EC 1.14.18.1). Catalysed by tyrosinase: Cbr-tyr-4.
  L-Tyrosine => Tyramine. L-Tyrosine <=> Tyramine + CO2 (R00736, EC 4.1.1.28). Catalysed by aromatic-L-amino-acid/L-tryptophan decarboxylase: Cbr-bas-1.
  3-Fumarylpyruvate => Pyruvate + Fumarate. 3-Fumarylpyruvate + H2O <=> Fumarate + Pyruvate (R01085, EC 3.7.1.5). Catalysed by acylpyruvate hydrolase: CBG_12264.
  Gentisate aldehyde => 2,5-Dihydroxybenzoate. 2,5-Dihydroxybenzoate + Hydrogen peroxide <=> Gentisate aldehyde + Oxygen + H2O (R02657, EC 1.2.3.1). Catalysed by aldehyde oxidase: CBG_19218, CBG_19219.
  L-Tyrosine => Dopaquinone. 3,4-Dihydroxy-L-phenylalanine + L-Tyrosine + Oxygen <=> Dopaquinone + 3,4-Dihydroxy-L-phenylalanine + H2O (R02078, EC 1.14.18.1). Catalysed by tyrosinase: Cbr-tyr-4.
  3-(4-Hydroxyphenyl)pyruvate <=> 2-Hydroxy-3-(4-hydroxyphenyl)propenoate (R03342, EC 5.3.2.1). Catalysed by phenylpyruvate tautomerase: Cbr-mif-1 (CBG_13302).
  3,4-Dihydroxyphenylethyleneglycol <=> 3,4-Dihydroxymandelaldehyde. 3,4-Dihydroxyphenylethyleneglycol + NAD+ <=> 3,4-Dihydroxymandelaldehyde + NADH + H+ (R04880, EC 1.1.1.1). Catalysed by S-(hydroxymethyl)glutathione dehydrogenase / alcohol dehydrogenase: CBG_17892; alcohol dehydrogenase, propanol-preferring: CBG_23238, Cbr-sodh-1 (CBG_23239).

[Other genes on the map]
  Cbr-tdc-1 (CBG_00668): Protein CBR-TDC-1 [K22329; EC 4.1.1.25]

[Modules complete in this genome]
  Tyrosine degradation, tyrosine => homogentisate (M00044)
